AGORA2 Lactobacillus zeae DSM 20178 KCTC 3804: Lysine metabolism
Organism: Lactobacillus zeae DSM 20178 KCTC 3804
5 reactions and 5 genes.
Reactions are grouped by the subsystem they have in other AGORA2 strains.

1. Acetyl-L,L-diaminopimelate aminotransferase, EC 2.6.1.-
   2-Oxoglutarate + N6-Acetyl-LL-2,6-diaminoheptanedioate <-> N Acetyl L 2 amino 6 oxopimelate + L-glutamate  (cytoplasm)
   Genes: FD51_RS09005 or FD51_RS14185

2. N-acetyl-L,L-diaminopimelate deacetylase irreversible
   H2O + N6-Acetyl-LL-2,6-diaminoheptanedioate -> LL-2,6-Diaminoheptanedioate + Acetate  (cytoplasm)
   Genes: FD51_RS03605

3. diaminopimelate epimerase, EC 5.1.1.7
   LL-2,6-Diaminoheptanedioate <-> meso-2,6-Diaminoheptanedioate  (cytoplasm)
   Genes: FD51_RS03625

4. diaminopimelate decarboxylase, EC 4.1.1.20
   meso-2,6-Diaminoheptanedioate + H+ -> CO2 + L-lysine  (cytoplasm)
   Genes: FD51_RS03615

5. L-2-Amino-6-oxopimelate conversion to 2,3,4,5-Tetrahydrodipicolinate (spontaneous)
   L-2-Amino-6-oxopimelate -> H2O + H+ + 2,3,4,5-Tetrahydrodipicolinate  (cytoplasm)

Genes: FD51_RS09005, FD51_RS14185, FD51_RS03605, FD51_RS03615, FD51_RS03625